Amino sugar and nucleotide sugar metabolism - Candidatus Sulfurimonas baltica
KEGG pathway sbal00520
Organism: Candidatus Sulfurimonas baltica (Prokaryotes > Bacteria > Campylobacterota > Sulfurimonas)
Genes are placed on KEGG's reference pathway by orthology. The organism may not use every step.
Class: Metabolism > Glycan biosynthesis and metabolism

UDP-MurNAc biosynthesis, Fru-6P => UDP-MurNAc (module M00995, complete in this genome)
1. D-Fructose 6-phosphate => D-Glucosamine 6-phosphate. L-Glutamine + D-Fructose 6-phosphate <=> L-Glutamate + D-Glucosamine 6-phosphate (R00768, EC 2.6.1.16). Catalysed by glutamine---fructose-6-phosphate transaminase (isomerizing): glmS (HUE88_02915).
2. D-Glucosamine 6-phosphate <=> alpha-D-Glucosamine 1-phosphate. alpha-D-Glucosamine 1-phosphate <=> D-Glucosamine 6-phosphate (R02060, EC 5.4.2.10). Catalysed by phosphoglucosamine mutase: HUE88_13400.
3. alpha-D-Glucosamine 1-phosphate => N-Acetyl-alpha-D-glucosamine 1-phosphate. Acetyl-CoA + alpha-D-Glucosamine 1-phosphate <=> CoA + N-Acetyl-alpha-D-glucosamine 1-phosphate (R05332, EC 2.3.1.157). Catalysed by bifunctional UDP-N-acetylglucosamine pyrophosphorylase / glucosamine-1-phosphate N-acetyltransferase: glmU (HUE88_06790).
4. N-Acetyl-alpha-D-glucosamine 1-phosphate => UDP-N-acetyl-alpha-D-glucosamine. UTP + N-Acetyl-alpha-D-glucosamine 1-phosphate <=> Diphosphate + UDP-N-acetyl-alpha-D-glucosamine (R00416, EC 2.7.7.23). Catalysed by bifunctional UDP-N-acetylglucosamine pyrophosphorylase / glucosamine-1-phosphate N-acetyltransferase: glmU.
5. UDP-N-acetyl-alpha-D-glucosamine => UDP-N-acetyl-3-(1-carboxyvinyl)-D-glucosamine. Phosphoenolpyruvate + UDP-N-acetyl-alpha-D-glucosamine <=> UDP-N-acetyl-3-(1-carboxyvinyl)-D-glucosamine + Orthophosphate (R00660, EC 2.5.1.7). Catalysed by UDP-N-acetylglucosamine 1-carboxyvinyltransferase: murA (HUE88_10065).
6. UDP-N-acetyl-3-(1-carboxyvinyl)-D-glucosamine => UDP-N-acetylmuramate. UDP-N-acetylmuramate + NAD+ <=> UDP-N-acetyl-3-(1-carboxyvinyl)-D-glucosamine + NADH + H+ (R03191, EC 1.3.1.98). Catalysed by UDP-N-acetylmuramate dehydrogenase: HUE88_13250. Alternatively: UDP-N-acetylmuramate + NADP+ <=> UDP-N-acetyl-3-(1-carboxyvinyl)-D-glucosamine + NADPH + H+ (R03192, EC 1.3.1.98). Catalysed by UDP-N-acetylmuramate dehydrogenase: HUE88_13250.

UDP-MurNAc biosynthesis, anhMurNAc => UDP-MurNAc (module M00996, complete in this genome)
1. 1,6-Anhydro-N-acetyl-beta-muramate => N-Acetylmuramic acid 6-phosphate. ATP + 1,6-Anhydro-N-acetyl-beta-muramate + H2O <=> ADP + N-Acetylmuramic acid 6-phosphate (R12755, EC 2.7.1.170). Catalysed by anhydro-N-acetylmuramic acid kinase: HUE88_13565.
2. N-Acetylmuramic acid 6-phosphate => N-Acetylmuramate. N-Acetylmuramic acid 6-phosphate + H2O <=> N-Acetylmuramate + Orthophosphate (R11785, EC 3.1.3.105). Catalysed by N-acetyl-D-muramate 6-phosphate phosphatase: HUE88_07630.
3. N-Acetylmuramate => N-Acetylmuramic acid alpha-1-phosphate. N-Acetylmuramate + ATP <=> N-Acetylmuramic acid alpha-1-phosphate + ADP (R11024, EC 2.7.1.221). Catalysed by N-acetylmuramate 1-kinase: HUE88_13570.
4. N-Acetylmuramic acid alpha-1-phosphate => UDP-N-acetylmuramate. N-Acetylmuramic acid alpha-1-phosphate + UTP <=> UDP-N-acetylmuramate + Diphosphate (R11025, EC 2.7.7.99). Catalysed by N-acetyl-alpha-D-muramate 1-phosphate uridylyltransferase: HUE88_13575.

UDP-GlcA/GalA biosynthesis, UDP-Glc => UDP-GlcA => UDP-GalA (module M00999, complete in this genome)
1. UDP-glucose => UDP-glucuronate. UDP-glucose + H2O + 2 NAD+ <=> UDP-glucuronate + 2 NADH + 2 H+ (R00286, EC 1.1.1.22). Catalysed by UDPglucose 6-dehydrogenase: HUE88_02975.
2. UDP-glucuronate <=> UDP-D-galacturonate (R01385, EC 5.1.3.6). Catalysed by UDP-glucuronate 4-epimerase: HUE88_02985.

UDP-Glc biosynthesis, Glc => UDP-Glc (module M00549, partly present)
1. alpha-D-Glucose => alpha-D-Glucose 6-phosphate. Reaction R01786 or R02189. No gene is listed for this step.
2. alpha-D-Glucose 6-phosphate <=> D-Glucose 1-phosphate. D-Glucose 1-phosphate <=> alpha-D-Glucose 6-phosphate (R00959, EC 5.4.2.2). Catalysed by phosphoglucomutase: HUE88_01580; phosphomannomutase / phosphoglucomutase: HUE88_09445.
3. D-Glucose 1-phosphate <=> UDP-glucose. UTP + D-Glucose 1-phosphate <=> Diphosphate + UDP-glucose (R00289, EC 2.7.7.9). Catalysed by UTP--glucose-1-phosphate uridylyltransferase: galU (HUE88_02960).

GDP-Man biosynthesis, Man => GDP-Man (module M01015, partly present)
1. D-Mannose => D-Mannose 6-phosphate. Reaction R01326. No gene is listed for this step.
2. D-Mannose 6-phosphate <=> D-Mannose 1-phosphate (R01818, EC 5.4.2.8). Catalysed by phosphomannomutase / phosphoglucomutase: HUE88_09445; mannose-1-phosphate guanylyltransferase / phosphomannomutase: HUE88_11960.
3. D-Mannose 1-phosphate <=> GDP-mannose. GTP + D-Mannose 1-phosphate <=> Diphosphate + GDP-mannose (R00885, EC 2.7.7.13). Catalysed by mannose-1-phosphate guanylyltransferase / phosphomannomutase: HUE88_11960.

Further reactions
* alpha-D-Galactose 1-phosphate <=> UDP-alpha-D-galactose. UDP-glucose + alpha-D-Galactose 1-phosphate <=> D-Glucose 1-phosphate + UDP-alpha-D-galactose (R00955, EC 2.7.7.12). Catalysed by UDPglucose--hexose-1-phosphate uridylyltransferase: galT (HUE88_11945).
* UDP-N-acetyl-alpha-D-glucosamine <=> UDP-N-acetyl-D-mannosamine (R00420, EC 5.1.3.14). Catalysed by UDP-N-acetylglucosamine 2-epimerase (non-hydrolysing): wecB (HUE88_02990).
* N-Acetyl-D-glucosamine => N-Acetyl-alpha-D-glucosamine 1-phosphate. N-Acetyl-D-glucosamine + ATP <=> N-Acetyl-alpha-D-glucosamine 1-phosphate + ADP (R08968, EC 2.7.1.162, 2.7.1.-). Catalysed by N-acetylmuramate 1-kinase: HUE88_13570.
* Chitobiose => N-Acetyl-D-glucosamine. Chitobiose + H2O <=> 2 N-Acetyl-D-glucosamine (R00022, EC 3.2.1.52). Catalysed by beta-N-acetylhexosaminidase: HUE88_13555.
* alpha-D-Glucose 6-phosphate <=> beta-D-Fructose 6-phosphate (R02740, EC 5.3.1.9). Catalysed by glucose-6-phosphate isomerase: HUE88_02970, HUE88_11980.
* alpha-D-Glucose 6-phosphate <=> D-Fructose 6-phosphate (R13199, EC 5.3.1.9). Catalysed by glucose-6-phosphate isomerase: HUE88_02970, HUE88_11980.
* D-Glucose 1-phosphate => dTDP-glucose. dTTP + D-Glucose 1-phosphate <=> Diphosphate + dTDP-glucose (R02328, EC 2.7.7.24). Catalysed by glucose-1-phosphate thymidylyltransferase: rfbA (HUE88_09820).

Modules complete in this genome
* UDP-GlcNAc biosynthesis, prokaryotes, Fru-6P => UDP-GlcNAc (M00909)
* UDP-MurNAc biosynthesis, Fru-6P => UDP-MurNAc (M00995)
* UDP-GlcA/GalA biosynthesis, UDP-Glc => UDP-GlcA => UDP-GalA (M00999)
* UDP-MurNAc biosynthesis, anhMurNAc => UDP-MurNAc (M00996)
